Phytohormone action > signalling peptides > CRP (cysteine-rich-peptide) category > EC1-peptide activity
Malus domestica, MapMan bin assignment (PLAZA 5.0)

Identifier: 11.10.2.5
Parent bin: Phytohormone action > signalling peptides > CRP (cysteine-rich-peptide) category
Child terms with annotated genes: Phytohormone action > signalling peptides > CRP (cysteine-rich-peptide) category > EC1-peptide activity > EC1-precursor polypeptide (3)

Phytohormone action > signalling peptides > CRP (cysteine-rich-peptide) category > EC1-peptide activity > EC1-precursor polypeptide (3):
- MD01G1001000
- MD15G1340900
- MD10G1029400
